D-galactose 6-phosphate degradation in Streptococcus macacae NCTC 11558

Class: Carbohydrate metabolism. Proteins placed by automatic annotation (unreviewed entries).

Sub-pathway: D-tagatose 6-phosphate from D-galactose 6-phosphate
Step 1 of 1: galactose-6-phosphate isomerase (EC 5.3.1.26). Genes: lacB (STRMA_0933, G5JVS7), lacA (STRMA_0934, G5JWG2)
  aldehydo-D-galactose 6-phosphate = keto-D-tagatose 6-phosphate [RHEA:13033]
